Organism: Glycine soja
Source: PlantRegMap (part 1 of 2)
Method: promoter scan with the factor's binding motif, no further support

Genes with the motif in their promoter (3502):
glysoja_000021 glysoja_000024 glysoja_000041 glysoja_000052 glysoja_000102 glysoja_000155 glysoja_000161 glysoja_000165 glysoja_000173 glysoja_000186 glysoja_000198 glysoja_000201 glysoja_000222 glysoja_000223 glysoja_000236 glysoja_000248 glysoja_000249 glysoja_000258 glysoja_000304 glysoja_000316 glysoja_000347 glysoja_000361 glysoja_000365 glysoja_000380 glysoja_000404
glysoja_000415 glysoja_000428 glysoja_000445 glysoja_000507 glysoja_000510 glysoja_000511 glysoja_000532 glysoja_000543 glysoja_000547 glysoja_000552 glysoja_000570 glysoja_000597 glysoja_000599 glysoja_000602 glysoja_000608 glysoja_000636 glysoja_000644 glysoja_000684 glysoja_000702 glysoja_000712 glysoja_000719 glysoja_000730 glysoja_000756 glysoja_000758 glysoja_000830
glysoja_000842 glysoja_000858 glysoja_000859 glysoja_000935 glysoja_000936 glysoja_000939 glysoja_000945 glysoja_000946 glysoja_000950 glysoja_000959 glysoja_000975 glysoja_001019 glysoja_001024 glysoja_001028 glysoja_001040 glysoja_001046 glysoja_001056 glysoja_001062 glysoja_001063 glysoja_001075 glysoja_001097 glysoja_001108 glysoja_001128 glysoja_001129 glysoja_001155
glysoja_001174 glysoja_001231 glysoja_001249 glysoja_001251 glysoja_001259 glysoja_001268 glysoja_001289 glysoja_001323 glysoja_001337 glysoja_001342 glysoja_001343 glysoja_001345 glysoja_001350 glysoja_001355 glysoja_001360 glysoja_001372 glysoja_001374 glysoja_001382 glysoja_001406 glysoja_001415 glysoja_001422 glysoja_001426 glysoja_001428 glysoja_001436 glysoja_001475
glysoja_001485 glysoja_001486 glysoja_001511 glysoja_001523 glysoja_001527 glysoja_001529 glysoja_001610 glysoja_001613 glysoja_001615 glysoja_001623 glysoja_001642 glysoja_001649 glysoja_001703 glysoja_001708 glysoja_001754 glysoja_001772 glysoja_001799 glysoja_001812 glysoja_001824 glysoja_001833 glysoja_001842 glysoja_001861 glysoja_001880 glysoja_001926 glysoja_001948
glysoja_001959 glysoja_001961 glysoja_001963 glysoja_001992 glysoja_001993 glysoja_002018 glysoja_002029 glysoja_002047 glysoja_002049 glysoja_002056 glysoja_002060 glysoja_002075 glysoja_002078 glysoja_002083 glysoja_002104 glysoja_002106 glysoja_002107 glysoja_002115 glysoja_002132 glysoja_002173 glysoja_002213 glysoja_002214 glysoja_002223 glysoja_002245 glysoja_002263
glysoja_002292 glysoja_002295 glysoja_002297 glysoja_002304 glysoja_002308 glysoja_002317 glysoja_002334 glysoja_002348 glysoja_002349 glysoja_002354 glysoja_002368 glysoja_002424 glysoja_002478 glysoja_002484 glysoja_002491 glysoja_002507 glysoja_002516 glysoja_002517 glysoja_002543 glysoja_002547 glysoja_002553 glysoja_002555 glysoja_002557 glysoja_002568 glysoja_002576
glysoja_002581 glysoja_002613 glysoja_002647 glysoja_002659 glysoja_002679 glysoja_002692 glysoja_002698 glysoja_002702 glysoja_002748 glysoja_002756 glysoja_002763 glysoja_002765 glysoja_002781 glysoja_002795 glysoja_002801 glysoja_002805 glysoja_002816 glysoja_002821 glysoja_002832 glysoja_002844 glysoja_002873 glysoja_002894 glysoja_002916 glysoja_002923 glysoja_002931
glysoja_002932 glysoja_002939 glysoja_002958 glysoja_002992 glysoja_002995 glysoja_003002 glysoja_003003 glysoja_003025 glysoja_003036 glysoja_003057 glysoja_003063 glysoja_003068 glysoja_003069 glysoja_003078 glysoja_003100 glysoja_003104 glysoja_003139 glysoja_003148 glysoja_003157 glysoja_003172 glysoja_003174 glysoja_003182 glysoja_003187 glysoja_003194 glysoja_003202
glysoja_003223 glysoja_003314 glysoja_003331 glysoja_003352 glysoja_003367 glysoja_003379 glysoja_003402 glysoja_003415 glysoja_003423 glysoja_003438 glysoja_003440 glysoja_003444 glysoja_003452 glysoja_003467 glysoja_003475 glysoja_003495 glysoja_003504 glysoja_003528 glysoja_003535 glysoja_003538 glysoja_003539 glysoja_003543 glysoja_003552 glysoja_003582 glysoja_003598
glysoja_003624 glysoja_003650 glysoja_003661 glysoja_003668 glysoja_003683 glysoja_003687 glysoja_003733 glysoja_003754 glysoja_003767 glysoja_003769 glysoja_003808 glysoja_003820 glysoja_003826 glysoja_003832 glysoja_003840 glysoja_003842 glysoja_003850 glysoja_003860 glysoja_003869 glysoja_003883 glysoja_003887 glysoja_003898 glysoja_003934 glysoja_003958 glysoja_003961
glysoja_004005 glysoja_004008 glysoja_004021 glysoja_004025 glysoja_004046 glysoja_004061 glysoja_004062 glysoja_004065 glysoja_004066 glysoja_004075 glysoja_004087 glysoja_004091 glysoja_004103 glysoja_004121 glysoja_004132 glysoja_004171 glysoja_004208 glysoja_004212 glysoja_004219 glysoja_004221 glysoja_004235 glysoja_004237 glysoja_004243 glysoja_004245 glysoja_004248
glysoja_004263 glysoja_004280 glysoja_004321 glysoja_004372 glysoja_004392 glysoja_004412 glysoja_004416 glysoja_004427 glysoja_004438 glysoja_004462 glysoja_004471 glysoja_004479 glysoja_004480 glysoja_004487 glysoja_004503 glysoja_004511 glysoja_004521 glysoja_004523 glysoja_004544 glysoja_004547 glysoja_004575 glysoja_004579 glysoja_004580 glysoja_004590 glysoja_004591
glysoja_004593 glysoja_004597 glysoja_004600 glysoja_004604 glysoja_004635 glysoja_004648 glysoja_004652 glysoja_004654 glysoja_004665 glysoja_004676 glysoja_004681 glysoja_004682 glysoja_004709 glysoja_004718 glysoja_004725 glysoja_004738 glysoja_004741 glysoja_004763 glysoja_004790 glysoja_004793 glysoja_004794 glysoja_004813 glysoja_004818 glysoja_004820 glysoja_004876
glysoja_004895 glysoja_004923 glysoja_004926 glysoja_004946 glysoja_004948 glysoja_004953 glysoja_004958 glysoja_004969 glysoja_004978 glysoja_004983 glysoja_004984 glysoja_004990 glysoja_004995 glysoja_005029 glysoja_005030 glysoja_005054 glysoja_005057 glysoja_005067 glysoja_005080 glysoja_005081 glysoja_005091 glysoja_005093 glysoja_005105 glysoja_005108 glysoja_005133
glysoja_005135 glysoja_005183 glysoja_005193 glysoja_005194 glysoja_005211 glysoja_005232 glysoja_005246 glysoja_005247 glysoja_005250 glysoja_005260 glysoja_005265 glysoja_005290 glysoja_005321 glysoja_005325 glysoja_005336 glysoja_005359 glysoja_005366 glysoja_005380 glysoja_005386 glysoja_005450 glysoja_005453 glysoja_005464 glysoja_005476 glysoja_005483 glysoja_005490
glysoja_005500 glysoja_005508 glysoja_005525 glysoja_005532 glysoja_005536 glysoja_005537 glysoja_005544 glysoja_005550 glysoja_005573 glysoja_005599 glysoja_005620 glysoja_005635 glysoja_005637 glysoja_005645 glysoja_005685 glysoja_005686 glysoja_005692 glysoja_005698 glysoja_005700 glysoja_005706 glysoja_005717 glysoja_005723 glysoja_005735 glysoja_005758 glysoja_005762
glysoja_005767 glysoja_005772 glysoja_005803 glysoja_005811 glysoja_005826 glysoja_005870 glysoja_005876 glysoja_005888 glysoja_005892 glysoja_005899 glysoja_005915 glysoja_005930 glysoja_005936 glysoja_005941 glysoja_005995 glysoja_006017 glysoja_006048 glysoja_006067 glysoja_006107 glysoja_006111 glysoja_006117 glysoja_006164 glysoja_006179 glysoja_006190 glysoja_006272
glysoja_006292 glysoja_006307 glysoja_006313 glysoja_006343 glysoja_006344 glysoja_006362 glysoja_006405 glysoja_006410 glysoja_006415 glysoja_006417 glysoja_006440 glysoja_006444 glysoja_006484 glysoja_006487 glysoja_006516 glysoja_006528 glysoja_006535 glysoja_006540 glysoja_006550 glysoja_006551 glysoja_006552 glysoja_006555 glysoja_006571 glysoja_006595 glysoja_006605
glysoja_006607 glysoja_006610 glysoja_006623 glysoja_006629 glysoja_006633 glysoja_006642 glysoja_006648 glysoja_006670 glysoja_006680 glysoja_006686 glysoja_006702 glysoja_006716 glysoja_006722 glysoja_006737 glysoja_006742 glysoja_006744 glysoja_006755 glysoja_006773 glysoja_006794 glysoja_006810 glysoja_006829 glysoja_006838 glysoja_006850 glysoja_006853 glysoja_006874
glysoja_006875 glysoja_006894 glysoja_006896 glysoja_006908 glysoja_006923 glysoja_006941 glysoja_006980 glysoja_006982 glysoja_006993 glysoja_007000 glysoja_007036 glysoja_007051 glysoja_007052 glysoja_007056 glysoja_007057 glysoja_007059 glysoja_007077 glysoja_007106 glysoja_007118 glysoja_007128 glysoja_007140 glysoja_007155 glysoja_007160 glysoja_007175 glysoja_007198
glysoja_007212 glysoja_007225 glysoja_007235 glysoja_007242 glysoja_007267 glysoja_007290 glysoja_007305 glysoja_007366 glysoja_007382 glysoja_007383 glysoja_007385 glysoja_007415 glysoja_007445 glysoja_007452 glysoja_007459 glysoja_007462 glysoja_007485 glysoja_007486 glysoja_007490 glysoja_007505 glysoja_007534 glysoja_007550 glysoja_007580 glysoja_007601 glysoja_007618
glysoja_007623 glysoja_007647 glysoja_007671 glysoja_007677 glysoja_007682 glysoja_007710 glysoja_007711 glysoja_007723 glysoja_007754 glysoja_007761 glysoja_007789 glysoja_007807 glysoja_007810 glysoja_007840 glysoja_007852 glysoja_007870 glysoja_007911 glysoja_007914 glysoja_007920 glysoja_007921 glysoja_007932 glysoja_007939 glysoja_007970 glysoja_008010 glysoja_008030
glysoja_008063 glysoja_008066 glysoja_008073 glysoja_008081 glysoja_008088 glysoja_008107 glysoja_008145 glysoja_008150 glysoja_008155 glysoja_008160 glysoja_008197 glysoja_008202 glysoja_008236 glysoja_008242 glysoja_008252 glysoja_008262 glysoja_008284 glysoja_008286 glysoja_008288 glysoja_008296 glysoja_008310 glysoja_008324 glysoja_008325 glysoja_008326 glysoja_008334
glysoja_008359 glysoja_008367 glysoja_008397 glysoja_008403 glysoja_008404 glysoja_008458 glysoja_008466 glysoja_008474 glysoja_008477 glysoja_008488 glysoja_008491 glysoja_008513 glysoja_008518 glysoja_008545 glysoja_008549 glysoja_008571 glysoja_008591 glysoja_008597 glysoja_008604 glysoja_008633 glysoja_008650 glysoja_008657 glysoja_008689 glysoja_008693 glysoja_008694
glysoja_008695 glysoja_008702 glysoja_008704 glysoja_008709 glysoja_008710 glysoja_008731 glysoja_008733 glysoja_008740 glysoja_008751 glysoja_008752 glysoja_008784 glysoja_008793 glysoja_008801 glysoja_008810 glysoja_008815 glysoja_008878 glysoja_008882 glysoja_008888 glysoja_008889 glysoja_008907 glysoja_008913 glysoja_008920 glysoja_008921 glysoja_008965 glysoja_008972
glysoja_008980 glysoja_008981 glysoja_008991 glysoja_008994 glysoja_009010 glysoja_009029 glysoja_009030 glysoja_009037 glysoja_009049 glysoja_009065 glysoja_009069 glysoja_009091 glysoja_009107 glysoja_009110 glysoja_009118 glysoja_009127 glysoja_009149 glysoja_009169 glysoja_009170 glysoja_009190 glysoja_009212 glysoja_009216 glysoja_009222 glysoja_009227 glysoja_009267
glysoja_009280 glysoja_009282 glysoja_009294 glysoja_009298 glysoja_009317 glysoja_009360 glysoja_009364 glysoja_009375 glysoja_009380 glysoja_009406 glysoja_009414 glysoja_009416 glysoja_009423 glysoja_009426 glysoja_009431 glysoja_009437 glysoja_009454 glysoja_009457 glysoja_009479 glysoja_009483 glysoja_009487 glysoja_009493 glysoja_009501 glysoja_009510 glysoja_009534
glysoja_009544 glysoja_009545 glysoja_009556 glysoja_009558 glysoja_009566 glysoja_009571 glysoja_009581 glysoja_009588 glysoja_009596 glysoja_009631 glysoja_009639 glysoja_009643 glysoja_009659 glysoja_009681 glysoja_009687 glysoja_009692 glysoja_009727 glysoja_009739 glysoja_009759 glysoja_009763 glysoja_009764 glysoja_009784 glysoja_009794 glysoja_009815 glysoja_009843
glysoja_009855 glysoja_009860 glysoja_009864 glysoja_009880 glysoja_009889 glysoja_009924 glysoja_009929 glysoja_009960 glysoja_009968 glysoja_009972 glysoja_009975 glysoja_009992 glysoja_009995 glysoja_010020 glysoja_010030 glysoja_010038 glysoja_010039 glysoja_010057 glysoja_010063 glysoja_010087 glysoja_010098 glysoja_010103 glysoja_010116 glysoja_010118 glysoja_010124
glysoja_010129 glysoja_010166 glysoja_010214 glysoja_010244 glysoja_010293 glysoja_010296 glysoja_010313 glysoja_010353 glysoja_010390 glysoja_010406 glysoja_010465 glysoja_010469 glysoja_010483 glysoja_010503 glysoja_010506 glysoja_010585 glysoja_010592 glysoja_010605 glysoja_010612 glysoja_010641 glysoja_010655 glysoja_010670 glysoja_010682 glysoja_010701 glysoja_010703
glysoja_010722 glysoja_010741 glysoja_010789 glysoja_010800 glysoja_010806 glysoja_010823 glysoja_010834 glysoja_010846 glysoja_010890 glysoja_010893 glysoja_010966 glysoja_010970 glysoja_010982 glysoja_010994 glysoja_010995 glysoja_011016 glysoja_011019 glysoja_011037 glysoja_011062 glysoja_011063 glysoja_011084 glysoja_011121 glysoja_011127 glysoja_011147 glysoja_011148
glysoja_011153 glysoja_011162 glysoja_011177 glysoja_011189 glysoja_011192 glysoja_011210 glysoja_011213 glysoja_011242 glysoja_011272 glysoja_011273 glysoja_011276 glysoja_011280 glysoja_011295 glysoja_011322 glysoja_011324 glysoja_011329 glysoja_011339 glysoja_011396 glysoja_011397 glysoja_011416 glysoja_011463 glysoja_011469 glysoja_011479 glysoja_011493 glysoja_011514
glysoja_011531 glysoja_011552 glysoja_011587 glysoja_011590 glysoja_011599 glysoja_011604 glysoja_011612 glysoja_011617 glysoja_011626 glysoja_011645 glysoja_011684 glysoja_011688 glysoja_011706 glysoja_011712 glysoja_011720 glysoja_011729 glysoja_011736 glysoja_011737 glysoja_011773 glysoja_011786 glysoja_011797 glysoja_011800 glysoja_011825 glysoja_011837 glysoja_011844
glysoja_011854 glysoja_011867 glysoja_011872 glysoja_011875 glysoja_011876 glysoja_011880 glysoja_011891 glysoja_011910 glysoja_011915 glysoja_011953 glysoja_011958 glysoja_011959 glysoja_012033 glysoja_012061 glysoja_012062 glysoja_012063 glysoja_012068 glysoja_012072 glysoja_012075 glysoja_012081 glysoja_012124 glysoja_012133 glysoja_012136 glysoja_012142 glysoja_012164
glysoja_012175 glysoja_012183 glysoja_012202 glysoja_012210 glysoja_012217 glysoja_012222 glysoja_012253 glysoja_012264 glysoja_012319 glysoja_012328 glysoja_012339 glysoja_012356 glysoja_012379 glysoja_012389 glysoja_012394 glysoja_012405 glysoja_012412 glysoja_012425 glysoja_012434 glysoja_012451 glysoja_012458 glysoja_012470 glysoja_012479 glysoja_012500 glysoja_012523
glysoja_012553 glysoja_012562 glysoja_012563 glysoja_012565 glysoja_012579 glysoja_012585 glysoja_012586 glysoja_012590 glysoja_012592 glysoja_012616 glysoja_012627 glysoja_012641 glysoja_012646 glysoja_012683 glysoja_012690 glysoja_012695 glysoja_012707 glysoja_012713 glysoja_012736 glysoja_012770 glysoja_012794 glysoja_012801 glysoja_012802 glysoja_012810 glysoja_012829
glysoja_012877 glysoja_012911 glysoja_012912 glysoja_012965 glysoja_012968 glysoja_012989 glysoja_012994 glysoja_012998 glysoja_013001 glysoja_013010 glysoja_013024 glysoja_013040 glysoja_013064 glysoja_013087 glysoja_013110 glysoja_013112 glysoja_013140 glysoja_013142 glysoja_013150 glysoja_013167 glysoja_013170 glysoja_013172 glysoja_013181 glysoja_013198 glysoja_013199
glysoja_013204 glysoja_013213 glysoja_013227 glysoja_013234 glysoja_013235 glysoja_013253 glysoja_013257 glysoja_013262 glysoja_013288 glysoja_013289 glysoja_013306 glysoja_013310 glysoja_013329 glysoja_013358 glysoja_013379 glysoja_013380 glysoja_013402 glysoja_013406 glysoja_013409 glysoja_013412 glysoja_013414 glysoja_013447 glysoja_013449 glysoja_013468 glysoja_013476
glysoja_013482 glysoja_013491 glysoja_013506 glysoja_013557 glysoja_013561 glysoja_013574 glysoja_013576 glysoja_013581 glysoja_013586 glysoja_013591 glysoja_013593 glysoja_013624 glysoja_013638 glysoja_013660 glysoja_013700 glysoja_013713 glysoja_013714 glysoja_013720 glysoja_013733 glysoja_013743 glysoja_013760 glysoja_013769 glysoja_013784 glysoja_013789 glysoja_013793
glysoja_013807 glysoja_013808 glysoja_013817 glysoja_013826 glysoja_013847 glysoja_013853 glysoja_013863 glysoja_013870 glysoja_013885 glysoja_013886 glysoja_013889 glysoja_013926 glysoja_013928 glysoja_013940 glysoja_014007 glysoja_014043 glysoja_014064 glysoja_014069 glysoja_014073 glysoja_014080 glysoja_014122 glysoja_014147 glysoja_014162 glysoja_014188 glysoja_014196
glysoja_014220 glysoja_014255 glysoja_014288 glysoja_014290 glysoja_014307 glysoja_014311 glysoja_014322 glysoja_014345 glysoja_014347 glysoja_014384 glysoja_014389 glysoja_014405 glysoja_014422 glysoja_014423 glysoja_014446 glysoja_014448 glysoja_014480 glysoja_014497 glysoja_014552 glysoja_014564 glysoja_014576 glysoja_014588 glysoja_014629 glysoja_014631 glysoja_014654
glysoja_014656 glysoja_014657 glysoja_014664 glysoja_014666 glysoja_014687 glysoja_014701 glysoja_014704 glysoja_014708 glysoja_014732 glysoja_014739 glysoja_014774 glysoja_014778 glysoja_014781 glysoja_014803 glysoja_014805 glysoja_014812 glysoja_014824 glysoja_014852 glysoja_014867 glysoja_014876 glysoja_014879 glysoja_014929 glysoja_014932 glysoja_014933 glysoja_014936
glysoja_014938 glysoja_014946 glysoja_014972 glysoja_014979 glysoja_014985 glysoja_014989 glysoja_014992 glysoja_015041 glysoja_015086 glysoja_015106 glysoja_015131 glysoja_015160 glysoja_015199 glysoja_015274 glysoja_015278 glysoja_015279 glysoja_015302 glysoja_015311 glysoja_015339 glysoja_015351 glysoja_015400 glysoja_015427 glysoja_015449 glysoja_015453 glysoja_015454
glysoja_015455 glysoja_015496 glysoja_015503 glysoja_015520 glysoja_015525 glysoja_015526 glysoja_015527 glysoja_015535 glysoja_015558 glysoja_015563 glysoja_015593 glysoja_015600 glysoja_015601 glysoja_015613 glysoja_015631 glysoja_015648 glysoja_015661 glysoja_015663 glysoja_015672 glysoja_015678 glysoja_015693 glysoja_015697 glysoja_015720 glysoja_015722 glysoja_015728
glysoja_015732 glysoja_015757 glysoja_015787 glysoja_015809 glysoja_015816 glysoja_015827 glysoja_015857 glysoja_015860 glysoja_015875 glysoja_015887 glysoja_015888 glysoja_015925 glysoja_015927 glysoja_015939 glysoja_015955 glysoja_015956 glysoja_015988 glysoja_015999 glysoja_016005 glysoja_016012 glysoja_016030 glysoja_016034 glysoja_016055 glysoja_016092 glysoja_016095
glysoja_016105 glysoja_016111 glysoja_016133 glysoja_016134 glysoja_016143 glysoja_016175 glysoja_016190 glysoja_016235 glysoja_016243 glysoja_016246 glysoja_016255 glysoja_016265 glysoja_016272 glysoja_016284 glysoja_016312 glysoja_016331 glysoja_016347 glysoja_016369 glysoja_016395 glysoja_016404 glysoja_016413 glysoja_016417 glysoja_016431 glysoja_016448 glysoja_016463
glysoja_016505 glysoja_016512 glysoja_016520 glysoja_016532 glysoja_016560 glysoja_016576 glysoja_016602 glysoja_016607 glysoja_016610 glysoja_016631 glysoja_016635 glysoja_016658 glysoja_016703 glysoja_016704 glysoja_016705 glysoja_016707 glysoja_016709 glysoja_016726 glysoja_016761 glysoja_016779 glysoja_016803 glysoja_016826 glysoja_016828 glysoja_016830 glysoja_016837
glysoja_016841 glysoja_016847 glysoja_016858 glysoja_016903 glysoja_016905 glysoja_016910 glysoja_016912 glysoja_016918 glysoja_016921 glysoja_016924 glysoja_016934 glysoja_016949 glysoja_016969 glysoja_016994 glysoja_016999 glysoja_017000 glysoja_017007 glysoja_017022 glysoja_017062 glysoja_017099 glysoja_017117 glysoja_017118 glysoja_017150 glysoja_017155 glysoja_017188
glysoja_017198 glysoja_017213 glysoja_017232 glysoja_017247 glysoja_017253 glysoja_017257 glysoja_017292 glysoja_017302 glysoja_017326 glysoja_017349 glysoja_017356 glysoja_017360 glysoja_017384 glysoja_017393 glysoja_017399 glysoja_017410 glysoja_017439 glysoja_017460 glysoja_017461 glysoja_017466 glysoja_017471 glysoja_017475 glysoja_017511 glysoja_017532 glysoja_017533
glysoja_017540 glysoja_017541 glysoja_017564 glysoja_017573 glysoja_017585 glysoja_017657 glysoja_017685 glysoja_017693 glysoja_017704 glysoja_017706 glysoja_017734 glysoja_017752 glysoja_017765 glysoja_017771 glysoja_017777 glysoja_017787 glysoja_017794 glysoja_017798 glysoja_017826 glysoja_017828 glysoja_017831 glysoja_017834 glysoja_017850 glysoja_017862 glysoja_017879
glysoja_017888 glysoja_017909 glysoja_017913 glysoja_017915 glysoja_017930 glysoja_017950 glysoja_017960 glysoja_017974 glysoja_017986 glysoja_017988 glysoja_018019 glysoja_018031 glysoja_018032 glysoja_018052 glysoja_018071 glysoja_018086 glysoja_018096 glysoja_018098 glysoja_018110 glysoja_018118 glysoja_018133 glysoja_018164 glysoja_018173 glysoja_018182 glysoja_018184
glysoja_018190 glysoja_018220 glysoja_018231 glysoja_018236 glysoja_018239 glysoja_018240 glysoja_018247 glysoja_018261 glysoja_018268 glysoja_018271 glysoja_018272 glysoja_018288 glysoja_018309 glysoja_018327 glysoja_018341 glysoja_018343 glysoja_018381 glysoja_018387 glysoja_018391 glysoja_018396 glysoja_018411 glysoja_018425 glysoja_018447 glysoja_018468 glysoja_018493
glysoja_018506 glysoja_018515 glysoja_018518 glysoja_018529 glysoja_018551 glysoja_018566 glysoja_018587 glysoja_018632 glysoja_018637 glysoja_018647 glysoja_018661 glysoja_018676 glysoja_018720 glysoja_018754 glysoja_018760 glysoja_018764 glysoja_018770 glysoja_018782 glysoja_018783 glysoja_018788 glysoja_018793 glysoja_018795 glysoja_018797 glysoja_018798 glysoja_018801
glysoja_018815 glysoja_018816 glysoja_018824 glysoja_018829 glysoja_018862 glysoja_018865 glysoja_018866 glysoja_018880 glysoja_018881 glysoja_018900 glysoja_018927 glysoja_018937 glysoja_018968 glysoja_018982 glysoja_018992 glysoja_019001 glysoja_019012 glysoja_019022 glysoja_019031 glysoja_019040 glysoja_019100 glysoja_019108 glysoja_019169 glysoja_019189 glysoja_019193
glysoja_019195 glysoja_019206 glysoja_019210 glysoja_019224 glysoja_019227 glysoja_019229 glysoja_019262 glysoja_019279 glysoja_019325 glysoja_019356 glysoja_019368 glysoja_019400 glysoja_019406 glysoja_019413 glysoja_019445 glysoja_019455 glysoja_019464 glysoja_019468 glysoja_019484 glysoja_019493 glysoja_019533 glysoja_019547 glysoja_019552 glysoja_019559 glysoja_019566
glysoja_019569 glysoja_019578 glysoja_019656 glysoja_019663 glysoja_019664 glysoja_019676 glysoja_019685 glysoja_019688 glysoja_019692 glysoja_019698 glysoja_019725 glysoja_019742 glysoja_019758 glysoja_019791 glysoja_019802 glysoja_019806 glysoja_019847 glysoja_019857 glysoja_019897 glysoja_019910 glysoja_019924 glysoja_019935 glysoja_019954 glysoja_019966 glysoja_019973
glysoja_019989 glysoja_020010 glysoja_020012 glysoja_020020 glysoja_020037 glysoja_020038 glysoja_020042 glysoja_020091 glysoja_020098 glysoja_020113 glysoja_020135 glysoja_020155 glysoja_020171 glysoja_020179 glysoja_020225 glysoja_020245 glysoja_020261 glysoja_020267 glysoja_020275 glysoja_020286 glysoja_020299 glysoja_020338 glysoja_020364 glysoja_020385 glysoja_020397
glysoja_020444 glysoja_020462 glysoja_020481 glysoja_020524 glysoja_020553 glysoja_020556 glysoja_020557 glysoja_020588 glysoja_020596 glysoja_020603 glysoja_020608 glysoja_020630 glysoja_020640 glysoja_020641 glysoja_020667 glysoja_020675 glysoja_020699 glysoja_020728 glysoja_020736 glysoja_020745 glysoja_020746 glysoja_020769 glysoja_020812 glysoja_020819 glysoja_020829
glysoja_020839 glysoja_020857 glysoja_020893 glysoja_020914 glysoja_020921 glysoja_020929 glysoja_020976 glysoja_020981 glysoja_021015 glysoja_021016 glysoja_021027 glysoja_021030 glysoja_021047 glysoja_021052 glysoja_021056 glysoja_021059 glysoja_021065 glysoja_021073 glysoja_021074 glysoja_021107 glysoja_021132 glysoja_021166 glysoja_021170 glysoja_021208 glysoja_021239
glysoja_021248 glysoja_021277 glysoja_021283 glysoja_021300 glysoja_021320 glysoja_021336 glysoja_021338 glysoja_021340 glysoja_021341 glysoja_021343 glysoja_021359 glysoja_021367 glysoja_021369 glysoja_021425 glysoja_021429 glysoja_021435 glysoja_021440 glysoja_021444 glysoja_021454 glysoja_021468 glysoja_021473 glysoja_021497 glysoja_021516 glysoja_021517 glysoja_021537
glysoja_021558 glysoja_021559 glysoja_021561 glysoja_021568 glysoja_021580 glysoja_021617 glysoja_021642 glysoja_021663 glysoja_021668 glysoja_021680 glysoja_021683 glysoja_021696 glysoja_021705 glysoja_021711 glysoja_021729 glysoja_021734 glysoja_021737 glysoja_021747 glysoja_021754 glysoja_021756 glysoja_021759 glysoja_021761 glysoja_021766 glysoja_021810 glysoja_021812
glysoja_021813 glysoja_021815 glysoja_021824 glysoja_021853 glysoja_021878 glysoja_021887 glysoja_021895 glysoja_021900 glysoja_021941 glysoja_021949 glysoja_021951 glysoja_021955 glysoja_021959 glysoja_021995 glysoja_022040 glysoja_022068 glysoja_022098 glysoja_022105 glysoja_022106 glysoja_022114 glysoja_022128 glysoja_022141 glysoja_022156 glysoja_022157 glysoja_022168
glysoja_022172 glysoja_022187 glysoja_022190 glysoja_022211 glysoja_022219 glysoja_022220 glysoja_022251 glysoja_022270 glysoja_022291 glysoja_022295 glysoja_022297 glysoja_022308 glysoja_022342 glysoja_022370 glysoja_022395 glysoja_022400 glysoja_022410 glysoja_022415 glysoja_022416 glysoja_022425 glysoja_022426 glysoja_022442 glysoja_022445 glysoja_022466 glysoja_022488
glysoja_022491 glysoja_022512 glysoja_022525 glysoja_022543 glysoja_022546 glysoja_022548 glysoja_022550 glysoja_022560 glysoja_022572 glysoja_022585 glysoja_022591 glysoja_022650 glysoja_022654 glysoja_022664 glysoja_022666 glysoja_022679 glysoja_022710 glysoja_022728 glysoja_022730 glysoja_022746 glysoja_022754 glysoja_022761 glysoja_022767 glysoja_022790 glysoja_022793
glysoja_022822 glysoja_022827 glysoja_022829 glysoja_022839 glysoja_022842 glysoja_022874 glysoja_022878 glysoja_022882 glysoja_022885 glysoja_022889 glysoja_022923 glysoja_022933 glysoja_022955 glysoja_022957 glysoja_022968 glysoja_022972 glysoja_022978 glysoja_022981 glysoja_022989 glysoja_023021 glysoja_023025 glysoja_023041 glysoja_023052 glysoja_023068 glysoja_023070
glysoja_023098 glysoja_023120 glysoja_023122 glysoja_023152 glysoja_023161 glysoja_023163 glysoja_023172 glysoja_023207 glysoja_023210 glysoja_023211 glysoja_023212 glysoja_023215 glysoja_023217 glysoja_023221 glysoja_023239 glysoja_023251 glysoja_023257 glysoja_023266 glysoja_023304 glysoja_023306 glysoja_023319 glysoja_023382 glysoja_023407 glysoja_023431 glysoja_023434
glysoja_023443 glysoja_023454 glysoja_023469 glysoja_023477 glysoja_023479 glysoja_023548 glysoja_023561 glysoja_023566 glysoja_023577 glysoja_023581 glysoja_023603 glysoja_023607 glysoja_023616 glysoja_023626 glysoja_023627 glysoja_023630 glysoja_023639 glysoja_023642 glysoja_023644 glysoja_023649 glysoja_023671 glysoja_023676 glysoja_023687 glysoja_023710 glysoja_023742
glysoja_023746 glysoja_023756 glysoja_023815 glysoja_023829 glysoja_023832 glysoja_023834 glysoja_023893 glysoja_023896 glysoja_023929 glysoja_023944 glysoja_023959 glysoja_023960 glysoja_023975 glysoja_023986 glysoja_023991 glysoja_023996 glysoja_024033 glysoja_024039 glysoja_024048 glysoja_024060 glysoja_024078 glysoja_024086 glysoja_024094 glysoja_024107 glysoja_024120
glysoja_024136 glysoja_024144 glysoja_024192 glysoja_024201 glysoja_024206 glysoja_024209 glysoja_024212 glysoja_024218 glysoja_024226 glysoja_024234 glysoja_024236 glysoja_024268 glysoja_024272 glysoja_024290 glysoja_024324 glysoja_024326 glysoja_024327 glysoja_024328 glysoja_024331 glysoja_024340 glysoja_024345 glysoja_024372 glysoja_024406 glysoja_024432 glysoja_024433

Regulon: glysoja_015841 targets
